MapMan bin: RNA biosynthesis > RNA polymerase II-dependent transcription > transcription elongation > SPT4-SPT5 transcription elongation complex > component SPT4
Species: Oryza sativa Japonica Group
Database: MapMan bin assignment (MapMan store resource 541)
Identifier: 15.3.5.3.1
Parent bin: RNA biosynthesis > RNA polymerase II-dependent transcription > transcription elongation > SPT4-SPT5 transcription elongation complex

Genes assigned to this bin (1):
- LOC4343956 (transcription elongation factor SPT4 homolog 1)
